Chondroitin sulfate biosynthesis in Daphnia galeata

Class: Glycan metabolism. Proteins placed by automatic annotation (unreviewed entries).

Member: protein xylosyltransferase (EC 2.4.2.26). Genes: DGAL_LOCUS5367 (A0A8J2RJS4)
  L-seryl-[protein] + UDP-alpha-D-xylose = 3-O-(beta-D-xylosyl)-L-seryl-[protein] + UDP + H(+) [RHEA:50192]
